Organism: Mycobacterium avium subsp. hominissuis. Proteins placed by automatic annotation (unreviewed entries).

Sub-pathway: menaquinol from 1,4-dihydroxy-2-naphthoate
Step 1 of 2: 1,4-dihydroxy-2-naphthoate polyprenyltransferase (EC 2.5.1.74). Genes: menA (DFS55_03395, A0A3B6XFI4)
  an all-trans-polyprenyl diphosphate + 1,4-dihydroxy-2-naphthoate + H(+) = a 2-demethylmenaquinol + CO2 + diphosphate [RHEA:26478]
Step 2 of 2: demethylmenaquinone methyltransferase (EC 2.1.1.163). Genes: menG (DFS55_03525, A0A2A3L9D3)
  a 2-demethylmenaquinol + S-adenosyl-L-methionine = a menaquinol + S-adenosyl-L-homocysteine + H(+) [RHEA:42640]

Not placed at a step:
Member: o-succinylbenzoate synthase (EC 4.2.1.113). Genes: menC (DFS55_03495, A0A2A3L9B2)
  (1R,6R)-6-hydroxy-2-succinyl-cyclohexa-2,4-diene-1-carboxylate = 2-succinylbenzoate + H2O [RHEA:10196]
Member: 2-succinyl-5-enolpyruvyl-6-hydroxy-3-cyclohexene-1-carboxylic-acid synthase (EC 2.2.1.9). Genes: menD (DFS55_03505, A0A2A3L9Z3)
  isochorismate + 2-oxoglutarate + H(+) = 5-enolpyruvoyl-6-hydroxy-2-succinyl-cyclohex-3-ene-1-carboxylate + CO2 [RHEA:25593]
Member: 1,4-dihydroxy-2-naphthoyl-CoA synthase (EC 4.1.3.36). Genes: menB (DFS55_03465, A0A2A3L9F1)
  2-succinylbenzoyl-CoA + H(+) = 1,4-dihydroxy-2-naphthoyl-CoA + H2O [RHEA:26562]

Pathway: menaquinone biosynthesis (quinol/quinone metabolism) in Mycobacterium avium subsp. hominissuis.
